Erythritol degradation in Limimonas halophila

Class: Carbohydrate metabolism. Proteins placed by automatic annotation (unreviewed entries).

Member: L-erythrulose-1-phosphate isomerase (EC 5.3.1.33). Genes: tpiA (SAMN05216241_10294, A0A1G7NCY0)
  L-erythrulose 1-phosphate = D-erythrulose 4-phosphate [RHEA:49588]
